Organism: Schizosaccharomyces pombe

Inferred computationally, by protein orthology, from the curated human pathway; names of forms and residue numbers follow that pathway's proteins.

Steps in order:

(1) Conversion of GABA to Succinate Semialdehyde
Reaction: GABA + 2OG -> Glu + SUCCSA
Takes place in: mitochondrial matrix
Catalysed by: PXLP-K357-ABAT dimer:2Fe-2S, 4-aminobutyrate:2-oxoglutarate transaminase activity (EC 2.6.1.19)
Where:
  GABA = gamma-aminobutyric acid zwitterion
  2OG = 2-oxoglutarate(2-)
  Glu = L-glutamate(1-)
  SUCCSA = 4-oxobutanoate
  PXLP-K357-ABAT dimer:2Fe-2S = complex of 2Fe-2S cluster, 2 PXLP-K357-ABAT (uga1)
  2Fe-2S cluster = di-mu-sulfido-diiron(0)
  PXLP-K357-ABAT (uga1): with N6-pyridoxal phosphate-L-lysine at 357
PMID: 7851425
Followed by: step 2

(2) ALDH5A1 dehydrogenates SUCCSA to SUCCA
Reaction: NAD + SUCCSA + H2O -> 2 H+ + NADH + SUCCA
Takes place in: mitochondrial matrix
Catalysed by: ALDH5A1 tetramer, succinate-semialdehyde dehydrogenase (NAD+) activity (EC 1.2.1.24)
Where:
  SUCCA = succinate(2-)
  ALDH5A1 tetramer = complex of 4 ALDH5A1 (ssd1)
PMID: 9683595, 19300440
Leads on, in another pathway, to: Succinate + Q10 => Fumarate + Q10H2

Members (2): ssd1, uga1

Pathway: Degradation of GABA
Reactome R-SPO-916853; GO: GABA catabolic process (GO:0009450)

Part of: GABA synthesis, release, reuptake and degradation

PMID: 27311541, 19172412